# Aco028749 targets

Organism: Ananas comosus
Source: PlantRegMap
Method: promoter scan with the factor's binding motif, no further support

Genes with the motif in their promoter (229):
Aco000137, Aco000379, Aco000436, Aco000478, Aco000578, Aco000805, Aco000977, Aco001099, Aco001151, Aco001184, Aco001194, Aco001345, Aco001417, Aco001470, Aco001507, Aco001906, Aco002045, Aco002138, Aco002268, Aco002505, Aco002555, Aco002581, Aco002608, Aco002717, Aco002780,
Aco003014, Aco003203, Aco003246, Aco003330, Aco003366, Aco003473, Aco003564, Aco003658, Aco003879, Aco003904, Aco004162, Aco004278, Aco004497, Aco004533, Aco004622, Aco004632, Aco004868, Aco004959, Aco005366, Aco005405, Aco005631, Aco005637, Aco005690, Aco005782, Aco005899,
Aco005996, Aco006064, Aco006443, Aco006657, Aco006956, Aco007068, Aco007974, Aco008000, Aco008098, Aco008168, Aco008186, Aco008233, Aco008240, Aco008338, Aco008563, Aco009136, Aco009178, Aco009454, Aco009738, Aco009763, Aco009874, Aco009958, Aco009976, Aco010020, Aco010094,
Aco010149, Aco010174, Aco010591, Aco010694, Aco010867, Aco011032, Aco011047, Aco011366, Aco011619, Aco011744, Aco011788, Aco011870, Aco011884, Aco011915, Aco012032, Aco012185, Aco012250, Aco012255, Aco012624, Aco012888, Aco013028, Aco013407, Aco013816, Aco013840, Aco013905,
Aco014044, Aco014098, Aco014135, Aco014225, Aco014241, Aco014265, Aco014376, Aco014405, Aco014437, Aco014579, Aco014650, Aco014892, Aco014960, Aco014974, Aco015038, Aco015152, Aco015419, Aco015717, Aco015753, Aco015932, Aco016046, Aco016561, Aco016650, Aco016716, Aco016720,
Aco016736, Aco016938, Aco017167, Aco017344, Aco017421, Aco017832, Aco018062, Aco018206, Aco018216, Aco018364, Aco018397, Aco018584, Aco018598, Aco018947, Aco018965, Aco018984, Aco019083, Aco019264, Aco019318, Aco019493, Aco019594, Aco019864, Aco020071, Aco020603, Aco020614,
Aco020740, Aco020858, Aco020859, Aco020880, Aco020907, Aco021252, Aco021424, Aco021669, Aco021766, Aco021856, Aco022012, Aco022111, Aco022190, Aco022329, Aco022508, Aco022564, Aco022640, Aco022649, Aco022661, Aco022666, Aco022734, Aco022954, Aco023302, Aco023703, Aco024103,
Aco024141, Aco024476, Aco024514, Aco024665, Aco024714, Aco024974, Aco025091, Aco025451, Aco025497, Aco025684, Aco026034, Aco026036, Aco026088, Aco026183, Aco026422, Aco026831, Aco026854, Aco027206, Aco027209, Aco027259, Aco027722, Aco027735, Aco027900, Aco028094, Aco028126,
Aco028568, Aco028589, Aco028698, Aco028765, Aco028799, Aco028972, Aco029279, Aco029330, Aco029342, Aco029397, Aco029696, Aco029742, Aco030176, Aco030207, Aco030413, Aco030429, Aco030535, Aco030702, Aco030816, Aco030836, Aco030842, Aco030947, Aco030999, Aco031179, Aco031186,
Aco031192, Aco031295, Aco031519, Aco031680
